Organism: Trifolium pratense
Source: MapMan bin assignment (PLAZA 5.0)

Genes assigned to this bin (6):
TPR.G31349 TPR.G26586 TPR.G36381 TPR.G23067 TPR.G26589 TPR.G15608

MapMan bin: Protein homeostasis > proteolysis > metallopeptidase activities > M48 families > zinc metalloprotease (OMA1)
Identifier: 19.4.5.5.3
Parent bin: Protein homeostasis > proteolysis > metallopeptidase activities > M48 families
